Organism: Helicobacter ailurogastricus. Proteins placed by automatic annotation (unreviewed entries).

Member: tRNA (guanine(46)-N(7))-methyltransferase (EC 2.1.1.33). Genes: trmB (HAL011_08040, A0A0K2X8E6)
  guanosine(46) in tRNA + S-adenosyl-L-methionine = N(7)-methylguanosine(46) in tRNA + S-adenosyl-L-homocysteine [RHEA:42708]

Pathway: N(7)-methylguanine-tRNA biosynthesis (trna modification) in Helicobacter ailurogastricus.
